Multi-process regulation > Rop-GTPase regulatory system > GTPase interactive protein kinase (NCRK)
Medicago truncatula, MapMan bin assignment (PLAZA 5.0)

Identifier: 27.4.6
Parent bin: Multi-process regulation > Rop-GTPase regulatory system

Genes assigned to this bin (2):
- Medtr4g058710
- Medtr2g094910
